2740518.4 (emmamglass/ProbioticsAndWomensHealth): Glucosinolate biosynthesis
Organism: Pseudomonas faucium
7 reactions and 2 genes.
The model file names no subsystems; reactions are grouped by the subsystem or pathway that their identifiers have in BiGG, VMH, KEGG or MetaCyc, so a group may be only a fragment of its pathway.
Gene identifiers with a prefix, such as pmos:O165_015140, appear to be sequence matches in KEGG and can belong to other species.

- 2-(2'-Methylthio)ethylmalate ⇌ 3-(2'-Methylthio)ethylmalate in the cytosol. 2-(2'-methylthio)ethylmalate hydroxymutase (EC 5.4.4.-), encoded by pmos:O165_015140.
- 2-(7'-Methylthio)heptylmalate ⇌ 3-(7'-Methylthio)heptylmalate in the cytosol. 2-(3'-methylthio)heptylmalate hydroxymutase (EC 5.4.4.-), encoded by pmos:O165_015140.
- 2-(4'-Methylthio)butylmalate ⇌ 3-(4'-Methylthio)butylmalate in the cytosol. 2-(3'-methylthio)butylmalate hydroxymutase (EC 5.4.4.-), encoded by pmos:O165_015140.
- 2-(5'-Methylthio)pentylmalate ⇌ 3-(5'-Methylthio)pentylmalate in the cytosol. 2-(3'-methylthio)pentylmalate hydroxymutase (EC 5.4.4.-), encoded by pmos:O165_015140.
- 2-(6'-Methylthio)hexylmalate ⇌ 3-(6'-Methylthio)hexylmalate in the cytosol. 2-(3'-methylthio)hexylmalate hydroxymutase (EC 5.4.4.-), encoded by pmos:O165_015140.
- 2-(3'-Methylthio)propylmalate ⇌ 3-(3'-Methylthio)propylmalate in the cytosol. 2-(3'-methylthio)propylmalate hydroxymutase (EC 5.4.4.-), encoded by pmos:O165_015140.
- 2-Oxo acid + L-Methionine ⇌ 4-methylthio 2-oxobutyrate + L-Amino acid in the cytosol. L-methionine:2-oxo-acid aminotransferase (EC 2.6.1.-, 2.6.1.88), encoded by ppw:PputW619_4320.

Genes: pmos:O165_015140, ppw:PputW619_4320